adipate biosynthesis in Roseitalea porphyridii
Subsystem of Roseitalea-porphyridii (paromita98/RECONSTRUCTION-OF-GENOME-SCALE-METABOLIC-MODEL), a genome-scale metabolic model of Roseitalea porphyridii. It holds 44 reactions and 7 genes.

1. Succinate:CoA ligase (ADP-forming) (rxn00285_c0), EC 6.2.1.5
   ATP + CoA + Succinate <-> Phosphate + ADP + Succinyl-CoA  (cytosol)
   Genes: NZ_CP036532_1_60803_61987 and NZ_CP036532_1_62009_62893

2. Succinyl-CoA:acetyl-CoA C-acyltransferase (rxn00598_c0), EC 2.3.1.9, 2.3.1.16
   CoA + 3-Oxoadipyl-CoA -> Acetyl-CoA + Succinyl-CoA  (cytosol)

3. (S)-3-Hydroxybutanoyl-CoA:NAD+ oxidoreductase (rxn01451_c0), EC 1.1.1.35
   NAD + (S)-3-Hydroxybutyryl-CoA <-> H+ + NADH + Acetoacetyl-CoA  (cytosol)
   Genes: NZ_CP036532_1_2273788_2271812 or NZ_CP036532_1_379299_381452

4. Itaconate:CoA ligase (ADP-forming) (rxn01731_c0), EC 6.2.1.5
   H+ + ATP + CoA + Itaconate <-> Phosphate + ADP + Itaconyl-CoA  (cytosol)
   Genes: NZ_CP036532_1_60803_61987 and NZ_CP036532_1_62009_62893

5. 3-Hydroxypropionyl-CoA hydro-lyase (rxn02181_c0), EC 4.2.1.17
   3-Hydroxypropanoyl-CoA <-> H2O + Acrylyl-CoA  (cytosol)
   Genes: NZ_CP036532_1_2273782_2271833 or NZ_CP036532_1_379266_381437

6. 3-Hydroxyisopentyl-CoA hydro-lyase (rxn02888_c0), EC 4.2.1.17
   3-Hydroxyisovaleryl-CoA <-> H2O + H+ + Dimethylacryloyl-CoA  (cytosol)
   Genes: NZ_CP036532_1_2273782_2271833 or NZ_CP036532_1_379266_381437

7. (S)-3-Hydroxydodecanoyl-CoA hydro-lyase (rxn02911_c0), EC 4.2.1.17
   (S)-3-Hydroxydodecanoyl-CoA <-> H2O + (2E)-Dodecenoyl-CoA  (cytosol)
   Genes: NZ_CP036532_1_2273782_2271833 or NZ_CP036532_1_379266_381437

8. (2S,3S)-3-Hydroxy-2-methylbutanoyl-CoA hydro-liase (rxn02934_c0), EC 4.2.1.17
   2-methyl-3-hydroxy-butyryl-CoA <-> H2O + Tiglyl-CoA  (cytosol)
   Genes: NZ_CP036532_1_2273782_2271833 or NZ_CP036532_1_379266_381437

9. Enoyl-CoA-hydratase-1 (rxn13450_c0), EC 4.2.1.17
   H2O + H+ + Tiglyl-CoA <-> 3-Hydroxy-2-methyl-butyryl-CoA  (cytosol)
   Genes: NZ_CP036532_1_2273782_2271833 or NZ_CP036532_1_379266_381437

10. (S)-3-Hydroxyisobutyryl-CoA hydro-lyase (rxn02949_c0), EC 4.2.1.17
   H2O + Methacrylyl-CoA <-> (S)-3-Hydroxyisobutyryl-CoA  (cytosol)
   Genes: NZ_CP036532_1_2273782_2271833 or NZ_CP036532_1_379266_381437

11. (S)-3-Hydroxyhexadecanoyl-CoA:NAD+ oxidoreductase (rxn03239_c0), EC 1.1.1.35
   NAD + (S)-3-Hydroxyhexadecanoyl-CoA <-> H+ + NADH + 3-Oxopalmitoyl-CoA  (cytosol)
   Genes: NZ_CP036532_1_2273788_2271812 or NZ_CP036532_1_379299_381452

12. (S)-3-Hydroxyhexadecanoyl-CoA hydro-lyase (rxn03240_c0), EC 4.2.1.17
   (S)-3-Hydroxyhexadecanoyl-CoA <-> H2O + (2E)-Hexadecenoyl-CoA  (cytosol)
   Genes: NZ_CP036532_1_2273782_2271833 or NZ_CP036532_1_379266_381437

13. (S)-3-Hydroxydodecanoyl-CoA:NAD+ oxidoreductase (rxn03242_c0), EC 1.1.1.35
   NAD + (S)-3-Hydroxydodecanoyl-CoA <-> H+ + NADH + 3-Oxododecanoyl-CoA  (cytosol)
   Genes: NZ_CP036532_1_2273788_2271812 or NZ_CP036532_1_379299_381452

14. (S)-Hydroxydecanoyl-CoA:NAD+ oxidoreductase (rxn03244_c0), EC 1.1.1.35
   NAD + (S)-Hydroxydecanoyl-CoA <-> H+ + NADH + 3-Oxodecanoyl-CoA  (cytosol)
   Genes: NZ_CP036532_1_2273788_2271812 or NZ_CP036532_1_379299_381452

15. (S)-Hydroxydecanoyl-CoA hydro-lyase (rxn03245_c0), EC 4.2.1.17
   (S)-Hydroxydecanoyl-CoA <-> H2O + (2E)-Decenoyl-CoA  (cytosol)
   Genes: NZ_CP036532_1_2273782_2271833 or NZ_CP036532_1_379266_381437

16. (S)-Hydroxyoctanoyl-CoA:NAD+ oxidoreductase (rxn03246_c0), EC 1.1.1.35
   NAD + (S)-Hydroxyoctanoyl-CoA <-> H+ + NADH + 3-Oxooctanoyl-CoA  (cytosol)
   Genes: NZ_CP036532_1_2273788_2271812 or NZ_CP036532_1_379299_381452

17. (S)-Hydroxyoctanoyl-CoA hydro-lyase (rxn03247_c0), EC 4.2.1.17
   (S)-Hydroxyoctanoyl-CoA <-> H2O + (2E)-Octenoyl-CoA  (cytosol)
   Genes: NZ_CP036532_1_2273782_2271833 or NZ_CP036532_1_379266_381437

18. (S)-Hydroxyhexanoyl-CoA:NAD+ oxidoreductase (rxn03249_c0), EC 1.1.1.35
   NAD + (S)-Hydroxyhexanoyl-CoA <-> H+ + NADH + 3-Oxohexanoyl-CoA  (cytosol)
   Genes: NZ_CP036532_1_2273788_2271812 or NZ_CP036532_1_379299_381452

19. (S)-Hydroxyhexanoyl-CoA hydro-lyase (rxn03250_c0), EC 4.2.1.17
   (S)-Hydroxyhexanoyl-CoA <-> H2O + (2E)-Hexenoyl-CoA  (cytosol)
   Genes: NZ_CP036532_1_2273782_2271833 or NZ_CP036532_1_379266_381437

20. 3alpha,7alpha,24-trihydroxy-5beta-cholestanoyl-CoA:NAD+ oxidoreductase (rxn03287_c0), EC 1.1.1.35
   NAD + 3alpha,7alpha,24-Trihydroxy-5beta-cholestanoyl-CoA <-> H+ + NADH + 3alpha,7alpha-Dihydroxy-5beta-24-oxocholestanoyl-CoA  (cytosol)
   Genes: NZ_CP036532_1_2273788_2271812 or NZ_CP036532_1_379299_381452

21. 3alpha,7alpha,12alpha,24-tetrahydroxy-5beta-cholestanoyl-CoA:NAD+ oxidoreductase (rxn03289_c0), EC 1.1.1.35
   NAD + 3alpha,7alpha,12alpha,24-Tetrahydroxy-5beta-cholestanoyl-CoA <-> H+ + NADH + 3alpha,7alpha,12alpha-Trihydroxy-5beta-24-oxocholestanoyl-CoA  (cytosol)
   Genes: NZ_CP036532_1_2273788_2271812 or NZ_CP036532_1_379299_381452

22. 3alpha,7alpha,12alpha,24-tetrahydroxy-5beta-cholestanoyl-CoA:NAD+ oxidoreductase (rxn15495_c0), EC 1.1.1.35
   NAD + (24R,25R)-3alpha,7alpha,12alpha,24-Tetrahydroxy-5beta-cholestan-26- oyl-CoA <-> H+ + NADH + 3alpha,7alpha,12alpha-Trihydroxy-5beta-24-oxocholestanoyl-CoA  (cytosol)
   Genes: NZ_CP036532_1_2273788_2271812 or NZ_CP036532_1_379299_381452

23. (3S)-3-Hydroxyacyl-CoA:NAD+ oxidoreductase (rxn03860_c0), EC 1.1.1.35
   NAD + (Hydroxymethylphenyl)succinyl-CoA <-> H+ + NADH + Benzoylsuccinyl-CoA  (cytosol)
   Genes: NZ_CP036532_1_2273788_2271812 or NZ_CP036532_1_379299_381452

24. cis-2-Methyl-5-isopropylhexa-2,5-dienoyl-CoA hydro-lyase (rxn04274_c0), EC 4.2.1.17
   H2O + cis-2-Methyl-5-isopropylhexa-2,5-dienoyl-CoA <-> 3-Hydroxy-2,6-dimethyl-5-methylene-heptanoyl-CoA  (cytosol)
   Genes: NZ_CP036532_1_2273782_2271833 or NZ_CP036532_1_379266_381437

25. trans-2-Methyl-5-isopropylhexa-2,5-dienoyl-CoA hydro-lyase (rxn04275_c0), EC 4.2.1.17
   H2O + trans-2-Methyl-5-isopropylhexa-2,5-dienoyl-CoA <-> 3-Hydroxy-2,6-dimethyl-5-methylene-heptanoyl-CoA  (cytosol)
   Genes: NZ_CP036532_1_2273782_2271833 or NZ_CP036532_1_379266_381437

26. (S)-3-hydroxyacyl-CoA:NAD+ oxidoreductase (rxn04750_c0), EC 1.1.1.35
   H+ + NADH + 3-Oxoadipyl-CoA -> NAD + (3S)-3-Hydroxyadipyl-CoA  (cytosol)
   Genes: NZ_CP036532_1_2273788_2271812 or NZ_CP036532_1_379299_381452

27. (3S)-3-hydroxyacyl-CoA hydro-lyase (rxn04751_c0), EC 4.2.1.17
   H2O + 5-Carboxy-2-pentenoyl-CoA <-> H+ + (3S)-3-Hydroxyadipyl-CoA  (cytosol)
   Genes: NZ_CP036532_1_2273782_2271833 or NZ_CP036532_1_379266_381437

28. (3S)-3-Hydroxyacyl-CoA:NAD+ oxidoreductase (rxn06037_c0), EC 1.1.1.35
   NAD + (S)-3-Hydroxyacyl-CoA <-> H+ + NADH + 3-Oxoacyl-CoA  (cytosol)
   Genes: NZ_CP036532_1_2273788_2271812 or NZ_CP036532_1_379299_381452

29. (3S)-3-Hydroxyacyl-CoA hydro-lyase (rxn06216_c0), EC 4.2.1.17
   (S)-3-Hydroxyacyl-CoA <-> H2O + trans-2-Enoyl-CoA  (cytosol)
   Genes: NZ_CP036532_1_2273782_2271833 or NZ_CP036532_1_379266_381437

30. (3R)-3-Hydroxyacyl-CoA hydro-lyase (rxn06347_c0), EC 4.2.1.17
   (R)-3-Hydroxyacyl-CoA <-> H2O + cis-2,3-Dehydroacyl-CoA  (cytosol)
   Genes: NZ_CP036532_1_2273782_2271833 or NZ_CP036532_1_379266_381437

31. (S)-3-Hydroxytetradecanoyl-CoA:NAD+ oxidoreductase (rxn06777_c0), EC 1.1.1.35
   H+ + NADH + 3-Oxotetradecanoyl-CoA -> NAD + (S)-3-Hydroxytetradecanoyl-CoA  (cytosol)
   Genes: NZ_CP036532_1_2273788_2271812 or NZ_CP036532_1_379299_381452

32. (S)-3-Hydroxytetradecanoyl-CoA hydro-lyase (rxn03241_c0), EC 4.2.1.17
   (S)-3-Hydroxytetradecanoyl-CoA <-> H2O + (2E)-Tetradecenoyl-CoA  (cytosol)
   Genes: NZ_CP036532_1_2273782_2271833 or NZ_CP036532_1_379266_381437

33. rxn07679 (rxn07679_c0), EC 4.2.1.17
   3-Hydroxy-OPC8-CoA <-> H2O + trans-2-Enoyl-OPC8-CoA  (cytosol)
   Genes: NZ_CP036532_1_2273782_2271833 or NZ_CP036532_1_379266_381437

34. rxn07680 (rxn07680_c0), EC 1.1.1.35
   NAD + 3-Hydroxy-OPC8-CoA <-> H+ + NADH + 3-Oxo-OPC8-CoA  (cytosol)
   Genes: NZ_CP036532_1_2273788_2271812 or NZ_CP036532_1_379299_381452

35. rxn07683 (rxn07683_c0), EC 4.2.1.17
   3-Hydroxy-OPC6-CoA <-> H2O + trans-2-Enoyl-OPC6-CoA  (cytosol)
   Genes: NZ_CP036532_1_2273782_2271833 or NZ_CP036532_1_379266_381437

36. rxn07684 (rxn07684_c0), EC 1.1.1.35
   NAD + 3-Hydroxy-OPC6-CoA <-> H+ + NADH + 3-Oxo-OPC6-CoA  (cytosol)
   Genes: NZ_CP036532_1_2273788_2271812 or NZ_CP036532_1_379299_381452

37. rxn07687 (rxn07687_c0), EC 4.2.1.17
   3-Hydroxy-OPC4-CoA <-> H2O + trans-2-Enoyl-OPC4-CoA  (cytosol)
   Genes: NZ_CP036532_1_2273782_2271833 or NZ_CP036532_1_379266_381437

38. rxn07688 (rxn07688_c0), EC 1.1.1.35
   NAD + 3-Hydroxy-OPC4-CoA <-> H+ + NADH + 3-Oxo-OPC4-CoA  (cytosol)
   Genes: NZ_CP036532_1_2273788_2271812 or NZ_CP036532_1_379299_381452

39. 3-hydroxy-5-methylhex-4-enoyl-CoA hydro-lyase (rxn07882_c0), EC 4.2.1.17
   H2O + (2E)-5-Methylhexa-2,4-dienoyl-CoA <-> 3-Hydroxy-5-methylhex-4-enoyl-CoA  (cytosol)
   Genes: NZ_CP036532_1_2273782_2271833 or NZ_CP036532_1_379266_381437

40. 3-hydroxy-5-methylhex-4-enoyl-CoA:NAD+ oxidoreductase (rxn07883_c0), EC 1.1.1.35
   NAD + 3-Hydroxy-5-methylhex-4-enoyl-CoA <-> H+ + NADH + 5-Methyl-3-oxo-4-hexenoyl-CoA  (cytosol)
   Genes: NZ_CP036532_1_2273788_2271812 or NZ_CP036532_1_379299_381452

41. 3-hydroxyacyl-CoA dehydratase (3-hydroxyoctadecanoyl-CoA) (rxn08413_c0), EC 4.2.1.17
   (S)-3-Hydroxyoctadecanoyl-CoA <-> H2O + (2E)-Octadecenoyl-CoA  (cytosol)
   Genes: NZ_CP036532_1_2273782_2271833 or NZ_CP036532_1_379266_381437

42. 3-hydroxyacyl-CoA dehydrogenase (3-oxooctadecanoyl-CoA) (rxn08700_c0), EC 1.1.1.35
   NAD + (S)-3-Hydroxyoctadecanoyl-CoA -> H+ + NADH + 3-Oxostearoyl-CoA  (cytosol)
   Genes: NZ_CP036532_1_2273788_2271812 or NZ_CP036532_1_379299_381452

43. Enoyl-CoA hydratase (rxn11152_c0), EC 4.2.1.17
   H2O + H+ + Methacrylyl-CoA <-> 3-Hydroxyisobutyryl-CoA  (cytosol)
   Genes: NZ_CP036532_1_2273782_2271833 or NZ_CP036532_1_379266_381437

44. 3-Hydroxy-2-methylpropanoate:NAD+ oxidoreductase (rxn15510_c0), EC 1.1.1.35
   NAD + (2R)-3-hydroxy-2-methylpropanoate <-> H+ + NADH + (2S)-2-methyl-3-oxopropanoate  (cytosol)
   Genes: NZ_CP036532_1_2273788_2271812 or NZ_CP036532_1_379299_381452 or NZ_CP036532_1_904316_905152